Organism: Mimulus guttatus
Source: PlantRegMap
Method: promoter scan with the factor's binding motif, no further support

Genes with the motif in their promoter (767):
Migut.L01825, Migut.F00611, Migut.G01221, Migut.E01409, Migut.J01393, Migut.B01862, Migut.M00318, Migut.E01550, Migut.N00389, Migut.A00588, Migut.N03223, Migut.J00730, Migut.N01312, Migut.M01181, Migut.M00542, Migut.F01719, Migut.G01065, Migut.B00958, Migut.N02638, Migut.N01941, Migut.K00412, Migut.C00491, Migut.J01351, Migut.F00962, Migut.H01114,
Migut.M00618, Migut.E00869, Migut.J01805, Migut.J01144, Migut.D02046, Migut.D00087, Migut.O00692, Migut.O00939, Migut.D01493, Migut.J00083, Migut.N03076, Migut.M00535, Migut.C00282, Migut.H01652, Migut.A00144, Migut.L00351, Migut.E01354, Migut.E01535, Migut.I00427, Migut.O00972, Migut.K00391, Migut.N00584, Migut.D01547, Migut.M01642, Migut.F00961,
Migut.J01556, Migut.F01243, Migut.K01228, Migut.H00519, Migut.J01660, Migut.H01686, Migut.N02803, Migut.H01382, Migut.I00341, Migut.L01417, Migut.G00941, Migut.F01309, Migut.A01166, Migut.L01274, Migut.I00301, Migut.L00494, Migut.M01425, Migut.I00706, Migut.L01827, Migut.G00674, Migut.F00512, Migut.F01664, Migut.F01444, Migut.E01751, Migut.H00978,
Migut.A00980, Migut.L01971, Migut.L02028, Migut.G00739, Migut.F01951, Migut.H00142, Migut.M00987, Migut.E01607, Migut.H00222, Migut.F00591, Migut.M01019, Migut.D02490, Migut.H01587, Migut.B01854, Migut.F00513, Migut.L00721, Migut.H02404, Migut.O00405, Migut.N02411, Migut.M00677, Migut.H00810, Migut.L00265, Migut.M00139, Migut.C00472, Migut.D01108,
Migut.G00652, Migut.H01538, Migut.A00532, Migut.M01269, Migut.D01159, Migut.M01226, Migut.F00469, Migut.M00994, Migut.D01192, Migut.J01256, Migut.H01560, Migut.H00255, Migut.D00580, Migut.M00438, Migut.L00065, Migut.D02064, Migut.E01639, Migut.C00502, Migut.E01590, Migut.J00456, Migut.A01156, Migut.B00347, Migut.D01776, Migut.F01807, Migut.B01863,
Migut.I00159, Migut.K00240, Migut.L00661, Migut.J01778, Migut.D02337, Migut.H02227, Migut.O00944, Migut.D00768, Migut.F01906, Migut.L01806, Migut.H00138, Migut.B01536, Migut.L00411, Migut.K00949, Migut.J01094, Migut.O00803, Migut.H01432, Migut.N00313, Migut.L00403, Migut.G00945, Migut.L01049, Migut.J00963, Migut.G00911, Migut.H00018, Migut.H01622,
Migut.B01610, Migut.L01190, Migut.N01656, Migut.K01351, Migut.J00883, Migut.N01743, Migut.E00184, Migut.H01943, Migut.G00323, Migut.M00046, Migut.M00610, Migut.F01996, Migut.K00938, Migut.N01559, Migut.F01468, Migut.D02156, Migut.H02551, Migut.I00321, Migut.N02336, Migut.A00835, Migut.K00723, Migut.H00950, Migut.N02224, Migut.H01635, Migut.I01085,
Migut.N02290, Migut.M00536, Migut.N00675, Migut.F01202, Migut.A00666, Migut.F00795, Migut.B01151, Migut.N02059, Migut.J00011, Migut.N02502, Migut.H00977, Migut.N02087, Migut.A00840, Migut.G00943, Migut.E00834, Migut.A00591, Migut.N01821, Migut.D02110, Migut.C00361, Migut.E01358, Migut.B00153, Migut.B01171, Migut.D02598, Migut.D01696, Migut.I00051,
Migut.L01998, Migut.L00964, Migut.N01124, Migut.D01755, Migut.K00856, Migut.D01054, Migut.L01327, Migut.G00877, Migut.D02562, Migut.K01352, Migut.H01584, Migut.I00501, Migut.F00177, Migut.N03262, Migut.G01053, Migut.D01839, Migut.B00743, Migut.G00669, Migut.D00036, Migut.J00195, Migut.D00214, Migut.B01378, Migut.D01161, Migut.A01127, Migut.A00762,
Migut.I00140, Migut.H00938, Migut.M01721, Migut.A00226, Migut.I00680, Migut.H01687, Migut.D00982, Migut.F00728, Migut.M00515, Migut.O00522, Migut.H00249, Migut.D01468, Migut.C00434, Migut.D01898, Migut.E01112, Migut.B01786, Migut.E00901, Migut.D02032, Migut.K01204, Migut.M01037, Migut.B00981, Migut.O00169, Migut.N02685, Migut.L01279, Migut.D01019,
Migut.I00535, Migut.N00315, Migut.K01178, Migut.D02445, Migut.N02587, Migut.C00601, Migut.A01170, Migut.D00622, Migut.E00131, Migut.B01696, Migut.L00164, Migut.G00055, Migut.B00200, Migut.D02107, Migut.J00051, Migut.J00620, Migut.B01179, Migut.J00384, Migut.N00293, Migut.E01005, Migut.C00013, Migut.M00430, Migut.A00858, Migut.J00682, Migut.A01204,
Migut.F00960, Migut.N03171, Migut.J00075, Migut.N01372, Migut.D00416, Migut.H02124, Migut.I00391, Migut.C00909, Migut.E01735, Migut.B01823, Migut.J00860, Migut.D01837, Migut.K01172, Migut.J00084, Migut.H02357, Migut.G00482, Migut.B01357, Migut.E00450, Migut.E01136, Migut.N03131, Migut.A00139, Migut.M00284, Migut.B00123, Migut.A00870, Migut.L00488,
Migut.N01402, Migut.L00853, Migut.K01209, Migut.L01829, Migut.H01954, Migut.D00499, Migut.I00567, Migut.M01843, Migut.O00354, Migut.M00313, Migut.E01624, Migut.H02498, Migut.L01472, Migut.B00738, Migut.L00402, Migut.C00615, Migut.N01744, Migut.M00893, Migut.I00288, Migut.B00741, Migut.L00838, Migut.G00242, Migut.M00801, Migut.H01636, Migut.A00860,
Migut.B01431, Migut.N00440, Migut.I00124, Migut.F00996, Migut.A00096, Migut.G00813, Migut.B01390, Migut.L00502, Migut.J00437, Migut.J00392, Migut.F01199, Migut.C00027, Migut.O00788, Migut.D00655, Migut.J01558, Migut.L00249, Migut.L01722, Migut.N02433, Migut.L01730, Migut.N01231, Migut.J00196, Migut.J00471, Migut.M00324, Migut.B01356, Migut.J00214,
Migut.G00654, Migut.E01427, Migut.K00072, Migut.D02393, Migut.M00115, Migut.L01854, Migut.N01230, Migut.E01237, Migut.H01032, Migut.O00463, Migut.L01035, Migut.E00647, Migut.M01838, Migut.N02810, Migut.D01312, Migut.H01194, Migut.L01270, Migut.A00956, Migut.B01373, Migut.I01122, Migut.N01169, Migut.N01308, Migut.I00296, Migut.L01471, Migut.G01141,
Migut.D01244, Migut.H01004, Migut.E00466, Migut.D00753, Migut.K00286, Migut.E00437, Migut.B00338, Migut.I00219, Migut.F01608, Migut.F02061, Migut.N02744, Migut.N00247, Migut.K00371, Migut.O00330, Migut.J00887, Migut.N01964, Migut.D01942, Migut.M00274, Migut.F00865, Migut.J01131, Migut.F01366, Migut.J01288, Migut.K01429, Migut.E00972, Migut.N02945,
Migut.L00086, Migut.J00194, Migut.N01396, Migut.H02465, Migut.A01164, Migut.A00492, Migut.I00414, Migut.G00203, Migut.O00473, Migut.J01128, Migut.H00161, Migut.B01006, Migut.C00638, Migut.H00531, Migut.H02322, Migut.B00400, Migut.K00720, Migut.O00965, Migut.L00722, Migut.O00272, Migut.D01206, Migut.C00534, Migut.D00904, Migut.N01959, Migut.F00081,
Migut.G00738, Migut.L00386, Migut.H01515, Migut.N00583, Migut.N02410, Migut.M01875, Migut.N00116, Migut.O00879, Migut.J01110, Migut.J01885, Migut.J00224, Migut.D02002, Migut.B00777, Migut.M00068, Migut.E00643, Migut.N01832, Migut.J01106, Migut.G00092, Migut.E00803, Migut.J00094, Migut.M01268, Migut.E01171, Migut.N03269, Migut.N00587, Migut.J00543,
Migut.H02305, Migut.G00878, Migut.K00726, Migut.K00533, Migut.K00402, Migut.B00669, Migut.F01105, Migut.B00174, Migut.J00095, Migut.D02264, Migut.B00538, Migut.N02177, Migut.C00034, Migut.O00115, Migut.H01579, Migut.K00273, Migut.N01344, Migut.E01065, Migut.F01491, Migut.N00599, Migut.I00718, Migut.K01121, Migut.C00192, Migut.F00946, Migut.E01753,
Migut.G01135, Migut.I00082, Migut.N00807, Migut.C01178, Migut.J00171, Migut.F01266, Migut.C00426, Migut.C01072, Migut.J01283, Migut.G00781, Migut.M01384, Migut.H00228, Migut.M00125, Migut.D01575, Migut.D00748, Migut.N02716, Migut.F01962, Migut.F01671, Migut.E00928, Migut.N01239, Migut.N02259, Migut.B00478, Migut.D01562, Migut.H01431, Migut.C01073,
Migut.N00075, Migut.H00797, Migut.C00005, Migut.A00351, Migut.D01503, Migut.J00709, Migut.J01703, Migut.I00028, Migut.G00704, Migut.I00855, Migut.F01957, Migut.H01991, Migut.M01344, Migut.G01302, Migut.C00470, Migut.J01340, Migut.E01615, Migut.C00142, Migut.E00882, Migut.L00228, Migut.F00641, Migut.D02494, Migut.N00778, Migut.A00435, Migut.D02515,
Migut.C01297, Migut.N02649, Migut.M00351, Migut.M00258, Migut.J01035, Migut.M01860, Migut.I00939, Migut.B00066, Migut.G00050, Migut.N02065, Migut.N00022, Migut.H01100, Migut.K01168, Migut.N01283, Migut.N03305, Migut.G01050, Migut.K01130, Migut.G00026, Migut.A00411, Migut.C00335, Migut.F01817, Migut.G01198, Migut.N02373, Migut.N00991, Migut.M00537,
Migut.M01165, Migut.H01037, Migut.B00458, Migut.O00247, Migut.O00168, Migut.C01052, Migut.E00499, Migut.G01266, Migut.J00192, Migut.M01321, Migut.M00519, Migut.K00706, Migut.D01627, Migut.G01045, Migut.N01660, Migut.H01135, Migut.J00107, Migut.H02521, Migut.N00170, Migut.D00778, Migut.N02073, Migut.N00892, Migut.M01265, Migut.F02134, Migut.I00777,
Migut.O00075, Migut.C00193, Migut.A00861, Migut.I00849, Migut.B01029, Migut.C00571, Migut.I00032, Migut.J01833, Migut.D00574, Migut.K00032, Migut.A00298, Migut.H00679, Migut.L02029, Migut.J00245, Migut.L02053, Migut.H02228, Migut.K01370, Migut.I00295, Migut.C00406, Migut.E00494, Migut.J00282, Migut.H00700, Migut.K00038, Migut.B00773, Migut.D00053,
Migut.I00515, Migut.B00823, Migut.N00292, Migut.M00546, Migut.H02059, Migut.F01796, Migut.N02646, Migut.F01553, Migut.O00414, Migut.O00855, Migut.D02068, Migut.H02553, Migut.A01171, Migut.L00259, Migut.E00811, Migut.J01141, Migut.N01808, Migut.D02041, Migut.J01798, Migut.N00556, Migut.N01796, Migut.I00316, Migut.L01669, Migut.L00097, Migut.L01955,
Migut.N00460, Migut.D01489, Migut.H00877, Migut.I00727, Migut.B00241, Migut.C00818, Migut.J00479, Migut.N02544, Migut.L01739, Migut.M00389, Migut.F01082, Migut.M00952, Migut.J01418, Migut.I00172, Migut.I00148, Migut.F00367, Migut.E01783, Migut.K01002, Migut.H01840, Migut.D01707, Migut.N02024, Migut.E01654, Migut.K00725, Migut.M01235, Migut.B01916,
Migut.A00831, Migut.J00445, Migut.D00913, Migut.D01710, Migut.M01679, Migut.H01369, Migut.C00827, Migut.N00925, Migut.N01018, Migut.L00741, Migut.E01265, Migut.D01866, Migut.B00457, Migut.B00631, Migut.L00299, Migut.N02289, Migut.D00846, Migut.F00888, Migut.C00877, Migut.I00589, Migut.J01761, Migut.I00259, Migut.I00284, Migut.N03078, Migut.D02239,
Migut.N00843, Migut.B01374, Migut.D02495, Migut.J01185, Migut.N03328, Migut.H01892, Migut.H01868, Migut.B00775, Migut.B00446, Migut.D02188, Migut.M01461, Migut.F00665, Migut.I00360, Migut.L00703, Migut.M00340, Migut.G00481, Migut.O00484, Migut.N01958, Migut.B00623, Migut.B00517, Migut.M00557, Migut.A00869, Migut.F01631, Migut.J00934, Migut.K00403,
Migut.D01730, Migut.H00919, Migut.F01360, Migut.F00031, Migut.O00850, Migut.C00415, Migut.D01852, Migut.J00485, Migut.H00612, Migut.M00390, Migut.N00307, Migut.H00989, Migut.N02273, Migut.E00847, Migut.C00617, Migut.L01959, Migut.G01224, Migut.M00946, Migut.N02376, Migut.E01063, Migut.L00761, Migut.E00436, Migut.I01097, Migut.E01539, Migut.G00229,
Migut.I00998, Migut.N01466, Migut.M01264, Migut.N02780, Migut.L02038, Migut.G01337, Migut.D02092, Migut.I00287, Migut.N01584, Migut.K00544, Migut.G00172, Migut.B00817, Migut.K00446, Migut.O00256, Migut.D02207, Migut.O00576, Migut.N03056, Migut.D01025, Migut.M00953, Migut.N01394, Migut.K00707, Migut.M00206, Migut.N00827, Migut.F00559, Migut.O00450,
Migut.F00640, Migut.J00191, Migut.C00642, Migut.K01416, Migut.D00353, Migut.J00283, Migut.C00577, Migut.G01259, Migut.M00149, Migut.H00128, Migut.K00299, Migut.B01082, Migut.D01806, Migut.L00952, Migut.L01048, Migut.M00910, Migut.L01814

Regulon: Migut.M00487 targets
